Cofactor and Prosthetic Group Biosynthesis in Microbulbifer marinus CGMCC 1 10657
Subsystem of EMBL GEMs Microbulbifer marinus CGMCC 1 10657, a genome-scale metabolic model of Microbulbifer marinus CGMCC 1 10657. It holds 127 reactions and 126 genes.
The model file names no subsystems; reactions are grouped by the subsystem or pathway that their identifiers have in BiGG, VMH, KEGG or MetaCyc, so a group may be only a fragment of its pathway.

reaction | equation | compartment | EC | gene rule | PMID
ADCS: 4-amino-4-deoxychorismate synthase | Chorismate + L-Glutamine -> 4-amino-4-deoxychorismate + L-Glutamate | cytosol | 2.6.1.85 | WP_091384939.1 and WP_091390812.1 | -
ADCL: 4-aminobenzoate synthase | 4-amino-4-deoxychorismate -> 4-Aminobenzoate + H+ + Pyruvate | cytosol | 4.1.3.38 | WP_091384974.1 or WP_091386907.1 | -
DHPS2: Dihydropteroate synthase | 4-Aminobenzoate + 6-hydroxymethyl-dihydropterin pyrophosphate -> Dihydropteroate + Diphosphate | cytosol | 2.5.1.15 | WP_091386694.1 | -
DHFS: Dihydrofolate synthase | ATP + Dihydropteroate + L-Glutamate -> ADP + 7,8-Dihydrofolate + H+ + Phosphate | cytosol | 6.3.2.17 | WP_091385934.1 | -
DHFR: Dihydrofolate reductase | 7,8-Dihydrofolate + H+ + Nicotinamide adenine dinucleotide phosphate - reduced <-> Nicotinamide adenine dinucleotide phosphate + 5,6,7,8-Tetrahydrofolate | cytosol | 1.5.1.3 | WP_091388596.1 | -
DXPS: 1-deoxy-D-xylulose 5-phosphate synthase | Glyceraldehyde 3-phosphate + H+ + Pyruvate -> CO2 + 1-deoxy-D-xylulose 5-phosphate | cytosol | 2.2.1.7 | WP_091390966.1 | -
DXPRIi: 1-deoxy-D-xylulose reductoisomerase | 1-deoxy-D-xylulose 5-phosphate + H+ + Nicotinamide adenine dinucleotide phosphate - reduced -> 2-C-methyl-D-erythritol 4-phosphate + Nicotinamide adenine dinucleotide phosphate | cytosol | 1.1.1.267 | WP_091385731.1 | -
MEPCT: 2-C-methyl-D-erythritol 4-phosphate cytidylyltransferase | 2-C-methyl-D-erythritol 4-phosphate + CTP + H+ -> 4-(cytidine 5'-diphospho)-2-C-methyl-D-erythritol + Diphosphate | cytosol | 2.7.7.60 | WP_091390119.1 | -
CDPMEK: 4-(cytidine 5'-diphospho)-2-C-methyl-D-erythritol kinase | 4-(cytidine 5'-diphospho)-2-C-methyl-D-erythritol + ATP -> 2-phospho-4-(cytidine 5'-diphospho)-2-C-methyl-D-erythritol + ADP + H+ | cytosol | 2.7.1.148 | WP_091386316.1 | -
MECDPS: 2-C-methyl-D-erythritol 2,4-cyclodiphosphate synthase | 2-phospho-4-(cytidine 5'-diphospho)-2-C-methyl-D-erythritol -> 2-C-methyl-D-erythritol 2,4-cyclodiphosphate + CMP | cytosol | 4.6.1.12 | WP_091388775.1 | -
PDX5PS: Pyridoxine 5'-phosphate synthase | 1-deoxy-D-xylulose 5-phosphate + Nicotinamide adenine dinucleotide + O-Phospho-4-hydroxy-L-threonine -> CO2 + H+ + 2 H2O + Nicotinamide adenine dinucleotide - reduced + Pyridoxine 5'-phosphate + Phosphate | cytosol | - | WP_091385783.1 and WP_091390818.1 | -
PDX5POi: Pyridoxine 5'-phosphate oxidase | O2 + Pyridoxine 5'-phosphate -> Hydrogen peroxide + Pyridoxal 5'-phosphate | cytosol | 1.4.3.5 | WP_091385834.1 or WP_091388492.1 | -
ALATA_D2: D-alanine transaminase | D-Alanine + Pyridoxal 5'-phosphate -> Pyridoxamine 5'-phosphate + Pyruvate | cytosol | - | WP_091390991.1 | -
PYAM5PO: Pyridoxamine 5'-phosphate oxidase | H2O + O2 + Pyridoxamine 5'-phosphate -> Hydrogen peroxide + Ammonium + Pyridoxal 5'-phosphate | cytosol | 1.4.3.5 | WP_091385834.1 or WP_091388492.1 | -
ALATA_L2: Alanine transaminase | L-Alanine + Pyridoxal 5'-phosphate -> Pyridoxamine 5'-phosphate + Pyruvate | cytosol | - | WP_091390991.1 | -
THZPSN: Thiazole phosphate synthesis | ATP + L-Cysteine + 1-deoxy-D-xylulose 5-phosphate + L-Tyrosine -> 4-Methyl-5-(2-phosphoethyl)-thiazole + L-Alanine + AMP + CO2 + H+ + H2O + Diphosphate + 4-Hydroxy-benzyl alcohol | cytosol | - | WP_091383741.1 or WP_091383742.1 or WP_091390977.1 | -
TMPPP: Thiamine-phosphate diphosphorylase | 2-Methyl-4-amino-5-hydroxymethylpyrimidine diphosphate + 4-Methyl-5-(2-phosphoethyl)-thiazole + H+ -> Diphosphate + Thiamin monophosphate | cytosol | 2.5.1.3 | WP_091383743.1 | -
TMPK: Thiamine-phosphate kinase | ATP + Thiamin monophosphate -> ADP + Thiamine diphosphate | cytosol | 2.7.4.16 | WP_091387718.1 or WP_091390977.1 | -
GLUCYS: Gamma-glutamylcysteine synthetase | ATP + L-Cysteine + L-Glutamate -> ADP + Gamma-L-Glutamyl-L-cysteine + H+ + Phosphate | cytosol | 6.3.2.2 | WP_091387804.1 | -
GTHS: Glutathione synthetase | ATP + Gamma-L-Glutamyl-L-cysteine + Glycine -> ADP + Reduced glutathione + H+ + Phosphate | cytosol | 6.3.2.3 | WP_091388452.1 | -
FALGTHLs: Formaldehyde glutathione ligase (spontaneous) | Formaldehyde + Reduced glutathione <-> Hydroxymethylglutathione | cytosol | 4.4.1.22 | none (spontaneous) | -
FALDH2: Formaldehyde dehydrogenase | Hydroxymethylglutathione + Nicotinamide adenine dinucleotide <-> S-Formylglutathione + H+ + Nicotinamide adenine dinucleotide - reduced | cytosol | 1.1.1, 1.1.1.284 | WP_091390895.1 | -
SFGTHi: S-Formylglutathione hydralase | S-Formylglutathione + H2O -> Formate + Reduced glutathione + H+ | cytosol | 3.1.2.12 | WP_091390893.1 | -
GTHOr: Glutathione oxidoreductase | Oxidized glutathione + H+ + Nicotinamide adenine dinucleotide phosphate - reduced <-> 2 Reduced glutathione + Nicotinamide adenine dinucleotide phosphate | cytosol | 1.8.1.7 | WP_091386827.1 | -
GLUTRS: Glutamyl-tRNA synthetase | ATP + L-Glutamate + TRNA (Glu) -> AMP + L-Glutamyl-tRNA(Glu) + Diphosphate | cytosol | 6.1.1.24 | WP_091386552.1 or WP_091389565.1 | -
GLUTRR: Glutamyl-tRNA reductase | L-Glutamyl-tRNA(Glu) + H+ + Nicotinamide adenine dinucleotide phosphate - reduced -> L-Glutamate 1-semialdehyde + Nicotinamide adenine dinucleotide phosphate + TRNA (Glu) | cytosol | 1.2.1.70 | WP_091386311.1 | -
G1SAT: Glutamate-1-semialdehyde aminotransferase | L-Glutamate 1-semialdehyde <-> 5-Amino-4-oxopentanoate | cytosol | 5.4.3.8 | WP_091390362.1 | -
PPBNGS: Porphobilinogen synthase | 2 5-Amino-4-oxopentanoate -> H+ + 2 H2O + Porphobilinogen | cytosol | 4.2.1.24 | WP_091390372.1 | -
HMBS: Hydroxymethylbilane synthase | H2O + 4 Porphobilinogen -> Hydroxymethylbilane + 4 Ammonium | cytosol | 4.3.1.8 | WP_091388443.1 | -
UPP3S: Uroporphyrinogen-III synthase | Hydroxymethylbilane -> H2O + Uroporphyrinogen III | cytosol | 4.2.1.75 | WP_091388440.1 | -
UPP3MT: Uroporphyrinogen methyltransferase | 2 S-Adenosyl-L-methionine + Uroporphyrinogen III -> 2 S-Adenosyl-L-homocysteine + Dihydrosirohydrochlorin + H+ | cytosol | 2.1.1.107 | WP_091384861.1 or WP_091388438.1 | -
SHCHD2: Sirohydrochlorin dehydrogenase (NAD) | Dihydrosirohydrochlorin + Nicotinamide adenine dinucleotide -> H+ + Nicotinamide adenine dinucleotide - reduced + Sirohydrochlorin | cytosol | 1.3.1.76 | WP_091384861.1 | -
SHCHF: Sirohydrochlorin ferrochelatase | Fe2+ + Sirohydrochlorin -> 3 H+ + Siroheme | cytosol | 4.99.1.4 | WP_091384861.1 | -
UPPDC1: Uroporphyrinogen decarboxylase (uroporphyrinogen III) | 4 H+ + Uroporphyrinogen III -> 4 CO2 + Coproporphyrinogen III | cytosol | 4.1.1.37 | WP_091388480.1 | -
CPPPGO: Coproporphyrinogen oxidase (O2 required) | Coproporphyrinogen III + 2 H+ + O2 -> 2 CO2 + 2 H2O + Protoporphyrinogen IX | cytosol | 1.3.3.3 | WP_091388112.1 | -
PPPGO: Protoporphyrinogen oxidase (aerobic) | 1.5 O2 + Protoporphyrinogen IX -> 3 H2O + Protoporphyrin | cytosol | 1.3.3.4 | WP_091387021.1 or WP_091390355.1 | -
FCLT: Ferrochelatase | Fe2+ + Protoporphyrin -> 2 H+ + Protoheme | cytosol | 4.99.1.1 | WP_091385610.1 | -
HEMEOS: Heme O synthase | Farnesyl diphosphate + H2O + Protoheme -> Heme O + Diphosphate | cytosol | 2.5.1.- | WP_091388163.1 | -
CPPPGO2: Oxygen Independent coproporphyrinogen-III oxidase | 2 S-Adenosyl-L-methionine + Coproporphyrinogen III -> 2 CO2 + 2 5'-Deoxyadenosine + 2 L-Methionine + Protoporphyrinogen IX | cytosol | 1.3.99.22 | WP_091388402.1 or WP_091390840.1 or WP_091390998.1 | -
5DOAN: 5'-deoxyadenosine nuclosidase | 5'-Deoxyadenosine + H2O -> 5'-deoxyribose + Adenine | cytosol | - | - | -
OHPBAT: O-Phospho-4-hydroxy-L-threonine:2-oxoglutarate aminotransferase | L-Glutamate + 2-Oxo-3-hydroxy-4-phosphobutanoate <-> 2-Oxoglutarate + O-Phospho-4-hydroxy-L-threonine | cytosol | 2.6.1.52 | WP_091385461.1 | -
4HTHRS: 4-Hydroxy-L-threonine synthase | H2O + O-Phospho-4-hydroxy-L-threonine -> 4-Hydroxy-L-threonine + Phosphate | cytosol | 4.2.3.1 | WP_091385686.1 | -
4HTHRK: 4-Hydroxy-L-threonine kinase | 4-Hydroxy-L-threonine + ATP -> ADP + H+ + O-Phospho-4-hydroxy-L-threonine | cytosol | 2.7.1 | - | -
AMMQLT8: S-adenosylmethione:2-demthylmenaquinole methyltransferase (menaquinone 8) | 2-Demethylmenaquinol 8 + S-Adenosyl-L-methionine -> S-Adenosyl-L-homocysteine + H+ + Menaquinol 8 | cytosol | 2.1.1.163 | WP_091387405.1 or WP_091387765.1 | -
AMPMS: 4-amino-2-methyl-5-phosphomethylpyrimidine synthetase | 5-amino-1-(5-phospho-D-ribosyl)imidazole + H2O -> 4-Amino-2-methyl-5-phosphomethylpyrimidine + 2 Formate + 4 H+ | cytosol | - | WP_091383738.1 | -
PMPK: Phosphomethylpyrimidine kinase | 4-Amino-2-methyl-5-phosphomethylpyrimidine + ATP -> 2-Methyl-4-amino-5-hydroxymethylpyrimidine diphosphate + ADP | cytosol | 2.7.4.7 | WP_091390358.1 | -
AMPMS2: 4-amino-2-methyl-5-phosphomethylpyrimidine synthetase | 5-amino-1-(5-phospho-D-ribosyl)imidazole + H2O + Nicotinamide adenine dinucleotide -> 4-Amino-2-methyl-5-phosphomethylpyrimidine + 2 Formate + 3 H+ + Nicotinamide adenine dinucleotide - reduced | cytosol | - | WP_091383738.1 | -
APRAUR: 5-amino-6-(5-phosphoribosylamino)uracil reductase | 5-Amino-6-(5'-phosphoribosylamino)uracil + H+ + Nicotinamide adenine dinucleotide phosphate - reduced -> 5-Amino-6-(5'-phosphoribitylamino)uracil + Nicotinamide adenine dinucleotide phosphate | cytosol | 1.1.1.193 | WP_091390988.1 | -
PMDPHT: Pyrimidine phosphatase | 5-Amino-6-(5'-phosphoribitylamino)uracil + H2O -> 4-(1-D-Ribitylamino)-5-aminouracil + Phosphate | cytosol | 3.1.3.- | WP_091391086.1 | -
RBFSa: Riboflavin synthase | 4-(1-D-Ribitylamino)-5-aminouracil + 3,4-dihydroxy-2-butanone 4-phosphate -> 6,7-Dimethyl-8-(1-D-ribityl)lumazine + 2 H2O + Phosphate | cytosol | 2.5.1.78 | WP_091390982.1 | -
RBFSb: Riboflavin synthase | 2 6,7-Dimethyl-8-(1-D-ribityl)lumazine -> 4-(1-D-Ribitylamino)-5-aminouracil + Riboflavin | cytosol | 2.5.1.9 | WP_091390986.1 | -
RBFK: Riboflavin kinase | ATP + Riboflavin -> ADP + FMN + H+ | cytosol | 2.7.1.26 | WP_091387524.1 or WP_091391151.1 | -
FMNAT: FMN adenylyltransferase | ATP + FMN + H+ -> Flavin adenine dinucleotide oxidized + Diphosphate | cytosol | 2.7.7.2 | WP_091391151.1 | -
FMNRx: FMN reductase | FMN + H+ + Nicotinamide adenine dinucleotide - reduced -> Reduced FMN + Nicotinamide adenine dinucleotide | cytosol | 1.5.1.42 | WP_091390507.1 | -
ASP1DC: Aspartate 1-decarboxylase | L-Aspartate + H+ -> Beta-Alanine + CO2 | cytosol | 4.1.1.15 | WP_091386656.1 or WP_091390758.1 | -
PANTS: Pantothenate synthase | Beta-Alanine + ATP + (R)-Pantoate -> AMP + H+ + (R)-Pantothenate + Diphosphate | cytosol | 6.3.2.1 | WP_091390834.1 | -
PNTK: Pantothenate kinase | ATP + (R)-Pantothenate -> D-4'-Phosphopantothenate + ADP + H+ | cytosol | 2.7.1.33 | WP_091391270.1 | -
PPNCL2: Phosphopantothenate-cysteine ligase | D-4'-Phosphopantothenate + CTP + L-Cysteine -> N-((R)-4-Phosphopantothenoyl)-L-cysteine + CMP + H+ + Diphosphate | cytosol | 6.3.2.5 | WP_091387853.1 | -
PPCDC: Phosphopantothenoylcysteine decarboxylase | N-((R)-4-Phosphopantothenoyl)-L-cysteine + H+ -> CO2 + Pantetheine 4'-phosphate | cytosol | 4.1.1.36 | WP_091387853.1 | -
PTPATi: Pantetheine-phosphate adenylyltransferase | ATP + H+ + Pantetheine 4'-phosphate -> Dephospho-CoA + Diphosphate | cytosol | 2.7.7.3 | WP_091387836.1 | -
DPCOAK: Dephospho-CoA kinase | ATP + Dephospho-CoA -> ADP + Coenzyme A + H+ | cytosol | 2.7.1.24 | WP_091386150.1 | -
ASPO6: L-aspartate oxidase | L-Aspartate + O2 -> H+ + Hydrogen peroxide + Iminoaspartate | cytosol | 1.4.3.16 | WP_091385650.1 | -
QULNS: Quinolinate synthase | Dihydroxyacetone phosphate + Iminoaspartate -> 2 H2O + Phosphate + Quinolinate | cytosol | 2.5.1.72 | WP_091389802.1 | -
NNDPR: Nicotinate-nucleotide diphosphorylase (carboxylating) | 2 H+ + 5-Phospho-alpha-D-ribose 1-diphosphate + Quinolinate -> CO2 + Nicotinate D-ribonucleotide + Diphosphate | cytosol | 2.4.2.19 | WP_091389081.1 | -
BTS2: Biotin synthase (ala-L producing) | L-Cysteine + Dethiobiotin -> L-Alanine + Biotin + 2 H+ | cytosol | - | WP_091390650.1 | -
BTS3r: Biotin synthase | Dethiobiotin + 2 Sulfur <-> Biotin + Hydrogen sulfide | cytosol | 2.8.1.6 | - | -
BTS4: Biotin synthase | S-Adenosyl-L-methionine + Dethiobiotin + Sulfur -> Biotin + 5'-Deoxyadenosine + H+ + L-Methionine | cytosol | 2.8.1.6 | WP_091390650.1 | -
CBIAT: Cobinamide adenyltransferase | ATP + Cobinamide + H+ <-> Adenosyl cobinamide + Inorganic triphosphate | cytosol | 2.5.1.17 | WP_091391023.1 | -
CBLAT: Cob(I)alamin adenosyltransferase | ATP + Cob(I)alamin + H+ <-> Adenosylcobalamin + Inorganic triphosphate | cytosol | 2.5.1.17 | WP_091391023.1 | -
CBIAT_DELETE: Cobinamide adenyltransferase | ATP + Cobinamide + H2O -> Adenosyl cobinamide + Phosphate + Diphosphate | cytosol | - | WP_091391023.1 | -
CBLAT_DELETE: Cob(I)alamin adenosyltransferase | ATP + Cob(I)alamin + H2O -> Adenosylcobalamin + Phosphate + Diphosphate | cytosol | 2.5.1.17 | WP_091391023.1 | -
CHRPL: Chorismate pyruvate lyase | Chorismate -> 4-Hydroxybenzoate + Pyruvate | cytosol | 4.1.3.40 | WP_091387920.1 | -
HBZOPT: Hydroxybenzoate octaprenyltransferase | 4-Hydroxybenzoate + All-trans-Octaprenyl diphosphate -> 3-Octaprenyl-4-hydroxybenzoate + Diphosphate | cytosol | 2.5.1.39 | WP_091387923.1 | -
OPHBDC: Octaprenyl-hydroxybenzoate decarboxylase | 3-Octaprenyl-4-hydroxybenzoate + H+ -> 2-Octaprenylphenol + CO2 | cytosol | 4.1.1.98 | WP_091388411.1 | -
OPHHX: 2-Octaprenylphenol hydroxylase | 2-Octaprenylphenol + 0.5 O2 -> 2-Octaprenyl-6-hydroxyphenol | cytosol | - | WP_091387761.1 | -
CPMPS: Cyclic pyranopterin monophosphate synthase | GTP + H2O -> Cyclic pyranopterin monophosphate + Diphosphate | cytosol | 4.1.99.18 | WP_091386606.1 and WP_091386612.1 | -
MPTS: Molybdopterin synthase | Cyclic pyranopterin monophosphate + Cu2+ + 2 MoaD Protein with thiocarboxylate -> 5 H+ + 2 MoaD Protein with carboxylate + Molybdopterin | cytosol | - | WP_091386602.1 and WP_091386604.1 | -
MPTSS: Molybdopterin synthase sulfurylase | ATP + H+ + MoaD Protein with carboxylate -> MoaD Protein with bound AMP + Diphosphate | cytosol | - | WP_091384017.1 | -
MOADSUx: MoaD sulfuration (nadh, assumed) | IscS with bound sulfur + MoaD Protein with bound AMP + Nicotinamide adenine dinucleotide - reduced -> AMP + IscS sulfur acceptor protein + MoaD Protein with thiocarboxylate + Nicotinamide adenine dinucleotide | cytosol | - | WP_091386604.1 and WP_091389310.1 | -
ICYSDS: ISC Cysteine desulfuration | L-Cysteine + IscS sulfur acceptor protein -> L-Alanine + IscS with bound sulfur | cytosol | - | WP_091389310.1 | -
I2FE2SR: ISC [2Fe-2S] regeneration | [2Fe-1S] desulfurated iron-sulfur cluster + IscS with bound sulfur + IscU scaffold protein -> 4 H+ + IscS sulfur acceptor protein + IscU with bound [2Fe-2S] cluster | cytosol | - | WP_091389307.1 and WP_091389310.1 | -
I2FE2SS2: ISC [2Fe-2S] Synthesis II | Flavin adenine dinucleotide reduced + 2 Fe2+ + 2 IscS with bound sulfur + IscU with bound [2Fe-2S] cluster -> Flavin adenine dinucleotide oxidized + 6 H+ + 2 IscS sulfur acceptor protein + IscU with two bound [2Fe-2S] clusters | cytosol | - | WP_091388369.1 and WP_091389307.1 and WP_091389310.1 | -
I4FE4SR: ISC [4Fe-4S] Reduction | Flavin adenine dinucleotide reduced + 2 H+ + IscU with two bound [2Fe-2S] clusters -> Flavin adenine dinucleotide oxidized + IscU with bound [4Fe-4S] cluster | cytosol | - | WP_091389307.1 | -
I4FE4ST: ISC [4Fe-4S] Transfer | 4 H+ + IscU with bound [4Fe-4S] cluster -> [4Fe-4S] iron-sulfur cluster + IscU scaffold protein | cytosol | - | WP_091389304.1 and WP_091389307.1 | -
FESD1s: Iron-sulfur cluster damage (peroxide, spontaneous) | 2 [4Fe-4S] iron-sulfur cluster + 2 H+ + Hydrogen peroxide -> 2 [3Fe-4S] damaged iron-sulfur cluster + 2 Fe3+ + 2 H2O | cytosol | - | none (spontaneous) | -
FESR: Iron-sulfur cluster repair | [3Fe-4S] damaged iron-sulfur cluster + Fe2+ -> [4Fe-4S] iron-sulfur cluster | cytosol | - | WP_091386195.1 | -
LIPOS: Lipoate synthase | [4Fe-4S] iron-sulfur cluster + 2 S-Adenosyl-L-methionine + H+ + Nicotinamide adenine dinucleotide + Octanoate (protein bound) -> [2Fe-2S] iron-sulfur cluster + 2 5'-Deoxyadenosine + 2 Fe2+ + Lipoate (protein bound) + 2 L-Methionine + Nicotinamide adenine dinucleotide - reduced | cytosol | - | WP_091386477.1 | -
BTS5: Biotin synthase | [2Fe-2S] iron-sulfur cluster + S-Adenosyl-L-methionine + Dethiobiotin -> [2Fe-1S] desulfurated iron-sulfur cluster + Biotin + 5'-Deoxyadenosine + H+ + L-Methionine | cytosol | - | WP_091390650.1 | -
I2FE2ST: ISC [2Fe-2S] Transfer | 4 H+ + IscU with bound [2Fe-2S] cluster -> [2Fe-2S] iron-sulfur cluster + IscU scaffold protein | cytosol | - | WP_091389304.1 and WP_091389307.1 | -
MPTAT: Molybdopterin adenylyltransferase | ATP + H+ + Molybdopterin -> Adenylated molybdopterin + Diphosphate | cytosol | 2.7.7.75 | WP_091386608.1 | -
BMOCOS: Bis-molybdenum cofactor synthase | Molybdenum cofactor + Adenylated molybdopterin -> AMP + Bis-molybdenum cofactor + Cu2+ | cytosol | - | WP_091386664.1 | -
BMOGDS1: Bis-molybdopterin guanine dinucleotide synthase (single GDP) | Bis-molybdenum cofactor + GTP + H+ -> Bis-molybdopterin mono-guanine dinucleotide + Diphosphate | cytosol | - | WP_091386610.1 | -
BMOGDS2: Bis-molybdopterin guanine dinucleotide synthase | Bis-molybdopterin mono-guanine dinucleotide + GTP + H+ -> Bis-molybdopterin guanine dinucleotide + Diphosphate | cytosol | - | WP_091386610.1 | -
MOCOS: Molybdenum cofactor synthase | 2 H+ + Molybdate + Adenylated molybdopterin -> AMP + Cu2+ + H2O + Molybdenum cofactor | cytosol | - | WP_091386664.1 | -
DB4PS: 3,4-Dihydroxy-2-butanone-4-phosphate synthase | D-Ribulose 5-phosphate -> 3,4-dihydroxy-2-butanone 4-phosphate + Formate + H+ | cytosol | 4.1.99.12 | WP_091390984.1 | -
DMPPS: 1-hydroxy-2-methyl-2-(E)-butenyl 4-diphosphate reductase (dmpp) | H+ + 1-hydroxy-2-methyl-2-(E)-butenyl 4-diphosphate + Nicotinamide adenine dinucleotide - reduced -> Dimethylallyl diphosphate + H2O + Nicotinamide adenine dinucleotide | cytosol | 1.17.1.2 | WP_091385453.1 | -
DMATT: Dimethylallyltranstransferase | Dimethylallyl diphosphate + Isopentenyl diphosphate -> Geranyl diphosphate + Diphosphate | cytosol | 2.5.1.1 | WP_091390964.1 | -
GRTT: Geranyltranstransferase | Geranyl diphosphate + Isopentenyl diphosphate -> Farnesyl diphosphate + Diphosphate | cytosol | 2.5.1.10 | WP_091390964.1 | -
OCTDPS: Octaprenyl pyrophosphate synthase | Farnesyl diphosphate + 5 Isopentenyl diphosphate -> All-trans-Octaprenyl diphosphate + 5 Diphosphate | cytosol | 2.5.1.90 | WP_091391159.1 | -
DHNAOT: 1,4-dihydroxy-2-naphthoate octaprenyltransferase | 1,4-Dihydroxy-2-naphthoate + All-trans-Octaprenyl diphosphate -> 2-Demethylmenaquinone 8 + CO2 + H+ + Diphosphate | cytosol | - | - | -
AMMQT8_2: S-adenosylmethione:2-demethylmenaquinone methyltransferase | 2-Demethylmenaquinone 8 + S-Adenosyl-L-methionine -> S-Adenosyl-L-homocysteine + H+ + Menaquinone 8 | cytosol | - | WP_091384934.1 or WP_091387765.1 | -
UDCPDPS: Undecaprenyl diphosphate synthase | Farnesyl diphosphate + 8 Isopentenyl diphosphate -> 8 Diphosphate + Undecaprenyl diphosphate | cytosol | 2.5.1, 2.5.1.31, 2.5.1. | WP_091385734.1 | -
E4PD: Erythrose 4-phosphate dehydrogenase | D-Erythrose 4-phosphate + H2O + Nicotinamide adenine dinucleotide <-> 4-Phospho-D-erythronate + 2 H+ + Nicotinamide adenine dinucleotide - reduced | cytosol | 1.2.1.72 | WP_091384668.1 or WP_091387500.1 | -
PERD: Erythronate 4-phosphate (4per) dehydrogenase | 4-Phospho-D-erythronate + Nicotinamide adenine dinucleotide <-> H+ + Nicotinamide adenine dinucleotide - reduced + 2-Oxo-3-hydroxy-4-phosphobutanoate | cytosol | 1.1.1.290 | WP_091386806.1 | -
GTHRDHpp: Glutathione hydralase (periplasmic) | Reduced glutathione + H2O -> Cys-Gly + L-Glutamate | periplasm | 3.4.19, 3.4.19.13 | WP_091389401.1 | -
GTPCI: GTP cyclohydrolase I | GTP + H2O -> 2-Amino-4-hydroxy-6-(erythro-1,2,3-trihydroxypropyl)dihydropteridine triphosphate + Formate + H+ | cytosol | 3.5.4.16 | WP_091385966.1 or WP_091387052.1 | -
DNTPPA: Dihydroneopterin triphosphate pyrophosphatase | 2-Amino-4-hydroxy-6-(erythro-1,2,3-trihydroxypropyl)dihydropteridine triphosphate + H2O -> Dihydroneopterin monophosphate + H+ + Diphosphate | cytosol | 3.6.1.67 | WP_091383811.1 or WP_091386154.1 or WP_091387287.1 or WP_091389094.1 | -
DNMPPA: Dihydroneopterin monophosphate dephosphorylase | Dihydroneopterin monophosphate + H2O -> Dihydroneopterin + Phosphate | cytosol | 3.6.1.- | WP_091383811.1 or WP_091387287.1 or WP_091388818.1 or WP_091389094.1 | -
DHNPA2r: Dihydroneopterin aldolase reversible | Dihydroneopterin <-> 6-hydroxymethyl dihydropterin + Glycolaldehyde | cytosol | 4.1.2.25 | WP_091390512.1 | -
HPPK2: 6-hydroxymethyl-dihydropterin pyrophosphokinase | 6-hydroxymethyl dihydropterin + ATP -> 6-hydroxymethyl-dihydropterin pyrophosphate + AMP + H+ | cytosol | 2.7.6.3 | WP_091386560.1 or WP_091390510.1 | -
GTPDPK: GTP diphosphokinase | ATP + GTP -> AMP + Guanosine 3'-diphosphate 5'-triphosphate + H+ | cytosol | 2.7.6.5 | WP_091385620.1 | -
GTPDPDP: Guanosine-5'-triphosphate,3'-diphosphate diphosphatase | Guanosine 3'-diphosphate 5'-triphosphate + H2O -> H+ + Phosphate + Guanosine 3',5'-bis(diphosphate) | cytosol | 3.6.1.40 | WP_091387079.1 | -
PPGPPDP: Guanosine-3',5'-bis(diphosphate) 3'-diphosphatase | H2O + Guanosine 3',5'-bis(diphosphate) -> GDP + Diphosphate | cytosol | 3.1.7.2 | WP_091387899.1 | -
HMPK1: Hydroxymethylpyrimidine kinase (ATP) | 4-Amino-5-hydroxymethyl-2-methylpyrimidine + ATP -> 4-Amino-2-methyl-5-phosphomethylpyrimidine + ADP + H+ | cytosol | 2.7.1.49 | WP_091386298.1 or WP_091390358.1 | -
IPDPS: 1-hydroxy-2-methyl-2-(E)-butenyl 4-diphosphate reductase (ipdp) | H+ + 1-hydroxy-2-methyl-2-(E)-butenyl 4-diphosphate + Nicotinamide adenine dinucleotide - reduced -> H2O + Isopentenyl diphosphate + Nicotinamide adenine dinucleotide | cytosol | 1.17.1.2 | WP_091385453.1 or WP_091391147.1 | -
LIPOCT: Lipoyl(octanoyl) transferase | H+ + Octanoyl-ACP (n-C8:0ACP) -> Acyl carrier protein + Octanoate (protein bound) | cytosol | - | WP_091386479.1 | -
MOHMT: 3-methyl-2-oxobutanoate hydroxymethyltransferase | 3-Methyl-2-oxobutanoate + H2O + 5,10-Methylenetetrahydrofolate -> 2-Dehydropantoate + 5,6,7,8-Tetrahydrofolate | cytosol | 2.1.2.11 | WP_091386564.1 | -
DPR: 2-dehydropantoate 2-reductase | 2-Dehydropantoate + H+ + Nicotinamide adenine dinucleotide phosphate - reduced -> Nicotinamide adenine dinucleotide phosphate + (R)-Pantoate | cytosol | 1.1.1.169 | WP_091391124.1 | -
NADDP: NAD diphosphatase | H2O + Nicotinamide adenine dinucleotide -> AMP + 2 H+ + NMN | cytosol | 3.6.1.9 | WP_091383917.1 or WP_091386829.1 | -
NMNAT: Nicotinamide-nucleotide adenylyltransferase | ATP + H+ + NMN -> Nicotinamide adenine dinucleotide + Diphosphate | cytosol | 2.7.7.18 | WP_091386499.1 | -
NADK: NAD kinase | ATP + Nicotinamide adenine dinucleotide -> ADP + H+ + Nicotinamide adenine dinucleotide phosphate | cytosol | 2.7.1.23 | WP_091384340.1 | -
NADN: NAD nucleosidase | H2O + Nicotinamide adenine dinucleotide -> ADPribose + H+ + Nicotinamide | cytosol | 3.5.1.- | - | -
NNAM: Nicotinamidase | H2O + Nicotinamide -> Nicotinate + Ammonium | cytosol | 3.5.1.19 | WP_091384630.1 or WP_091385865.1 | -
NADS1: NAD synthase (nh3) | ATP + Deamino-NAD+ + Ammonium -> AMP + H+ + Nicotinamide adenine dinucleotide + Diphosphate | cytosol | 6.3.1.5 | WP_091391135.1 | -
NPHS: Naphthoate synthase | O-Succinylbenzoyl-CoA -> Coenzyme A + 1,4-Dihydroxy-2-naphthoate | cytosol | 4.1.3.36 | WP_091385572.1 | -
RNMK: Ribosylnicotinamide kinase | ATP + N Ribosylnicotinamide C11H15N2O5 -> ADP + H+ + NMN | cytosol | 2.7.1.22 | WP_091387571.1 | -
TMK: Thiamine kinase | ATP + Thiamin -> ADP + H+ + Thiamin monophosphate | cytosol | 2.7.1.89 | WP_091387777.1 | -

Genes: WP_091385686.1, WP_091384974.1, WP_091386907.1, WP_091384939.1, WP_091390812.1, WP_091390991.1, WP_091387405.1, WP_091387765.1, WP_091384934.1, WP_091383738.1, WP_091390988.1, WP_091386656.1, WP_091390758.1, WP_091385650.1, WP_091386664.1, WP_091386610.1, WP_091390650.1, WP_091391023.1, WP_091386316.1, WP_091387920.1, WP_091386606.1, WP_091386612.1, WP_091388112.1, WP_091388402.1, WP_091390840.1, WP_091390998.1, WP_091390984.1, WP_091388596.1, WP_091385934.1, WP_091390512.1, WP_091386694.1, WP_091390964.1, WP_091385453.1, WP_091383811.1, WP_091387287.1, WP_091388818.1, WP_091389094.1, WP_091386154.1, WP_091386150.1, WP_091391124.1, WP_091385731.1, WP_091390966.1, WP_091384668.1, WP_091387500.1, WP_091390895.1, WP_091385610.1, WP_091386195.1, WP_091391151.1, WP_091390507.1, WP_091390362.1, WP_091387804.1, WP_091386311.1, WP_091386552.1, WP_091389565.1, WP_091386827.1, WP_091389401.1, WP_091388452.1, WP_091385966.1, WP_091387052.1, WP_091387079.1, WP_091385620.1, WP_091387923.1, WP_091388163.1, WP_091388443.1, WP_091386298.1, WP_091390358.1, WP_091386560.1, WP_091390510.1, WP_091389307.1, WP_091389310.1, WP_091388369.1, WP_091389304.1, WP_091391147.1, WP_091386479.1, WP_091386477.1, WP_091388775.1, WP_091390119.1, WP_091386604.1, WP_091386564.1, WP_091386608.1, WP_091386602.1, WP_091384017.1, WP_091383917.1, WP_091386829.1, WP_091384340.1, WP_091391135.1, WP_091386499.1, WP_091384630.1, WP_091385865.1, WP_091389081.1, WP_091385572.1, WP_091391159.1, WP_091385461.1, WP_091388411.1, WP_091387761.1, WP_091390834.1, WP_091385834.1, WP_091388492.1, WP_091385783.1, WP_091390818.1, WP_091386806.1, WP_091391086.1, WP_091391270.1, WP_091390372.1, WP_091387853.1, WP_091387899.1, WP_091387021.1, WP_091390355.1, WP_091387836.1, WP_091389802.1, WP_091387524.1, WP_091390982.1, WP_091390986.1, WP_091387571.1, WP_091390893.1, WP_091384861.1, WP_091383741.1, WP_091383742.1, WP_091390977.1, WP_091387777.1, WP_091387718.1, WP_091383743.1, WP_091385734.1, WP_091388438.1, WP_091388440.1, WP_091388480.1